Piscirickettsia salmonis Psal-025
=================================

Carbohydrate-active enzymes of this genome, by CAZy family (locus or protein name [GenBank protein]).
Taxonomy ID: 1238
Lineage: cellular organisms; Bacteria; Pseudomonadati; Pseudomonadota; Gammaproteobacteria; Thiotrichales; Piscirickettsiaceae; Piscirickettsia
Glycoside Hydrolases (GH) in 12 proteins; GlycosylTransferases (GT) in 22 proteins; Carbohydrate Esterases (CE) in 2 proteins; Carbohydrate-Binding Modules (CBM) in 2 proteins

GH3 (2): Psal025_02031 (NagZ) [QGO23871.1]; Psal025_00050 [QGO21947.1]
GH17 (1): Psal025_01928 [QGO23772.1]
GH23 (1): Psal025_01777 (SlT) [QGO23625.1]
GH23+CBM50+CBM50+CBM50+CBM50+CBM50 (1): Psal025_01700 (MltD) [QGO23548.1]
GH32 (1): Psal025_02159 (SacA) [QGO23999.1]
GH73 (1): Psal025_01087 (FlgJ) [QGO22954.1]
GH103 (1): Psal025_02872 (MltB) [QGO24688.1]
GHnc (4): Psal025_01937 [QGO23780.1]; Psal025_01363 [QGO23219.1]; Psal025_01206 [QGO23065.1]; Psal025_00720 [QGO22597.1]
GT2 (5): Psal025_03170 [QGO24974.1]; Psal025_00104 [QGO21997.1]; Psal025_02413 (ArnC) [QGO24247.1]; Psal025_00748 [QGO22624.1]; Psal025_00749 (HyaD) [QGO22625.1]
GT4 (4): Psal025_00465 [QGO22346.1]; Psal025_00462 (MfpsA) [QGO22345.1]; Psal025_00106 [QGO21999.1]; Psal025_00107 [QGO22000.1]
GT9 (2): Psal025_00747 (RfaC) [QGO22623.1]; Psal025_00746 (RfaF) (fragment) [QGO22622.1]
GT19 (1): Psal025_00804 (LpxB) [QGO22679.1]
GT28 (1): Psal025_00017 (MurG) [QGO21915.1]
GT30 (1): Psal025_00751 (WaaA) [QGO22627.1]
GT41 (2): Psal025_01988 [QGO23830.1]; Psal025_01979 [QGO23821.1]
GT51 (2): Psal025_03145 (MrcA) [QGO24949.1]; Psal025_03016 (MrcB) [QGO24828.1]
GT83 (1): Psal025_02416 (ArnT) [QGO24250.1]
GT119 (2): Psal025_00016 (FtsW) [QGO21914.1]; Psal025_02873 (MrdB) [QGO24689.1]
GTnc (1): Psal025_00477 (PseG) [QGO22358.1]
CE4 (1): Psal025_02864 [QGO24680.1]
CE11 (1): Psal025_00023 (LpxC) [QGO21921.1]
CBM50 (1): Psal025_01326 (AmiC) [QGO23183.1]